Pathway: Biotin metabolism - Acetoanaerobium noterae
KEGG pathway anot00780
Organism: Acetoanaerobium noterae (Prokaryotes > Bacteria > Clostridia > Acetoanaerobium)
Derived from the reference map by orthology, which does not show that the pathway is active here.
Only part of this genome's gene assignments is listed here.
Class: Metabolism > Metabolism of cofactors and vitamins

[Reactions]
- Malonyl-[acp] methyl ester => 3-Ketoglutaryl-[acp] methyl ester. Malonyl-[acp] methyl ester + Malonyl-[acyl-carrier protein] <=> 3-Ketoglutaryl-[acp] methyl ester + CO2 + Acyl-carrier protein (R10115, EC 2.3.1.179). Catalysed by 3-oxoacyl-[acyl-carrier-protein] synthase II: fabF (ANDSL2_08980).
- Glutaryl-[acp] methyl ester => 3-Ketopimeloyl-[acp] methyl ester. Glutaryl-[acp] methyl ester + Malonyl-[acyl-carrier protein] <=> 3-Ketopimeloyl-[acp] methyl ester + CO2 + Acyl-carrier protein (R10119, EC 2.3.1.179). Catalysed by 3-oxoacyl-[acyl-carrier-protein] synthase II: fabF.
- Biotin => Biotinyl-5'-AMP. ATP + Biotin <=> Diphosphate + Biotinyl-5'-AMP (R01074, EC 6.3.4.15). Catalysed by BirA family transcriptional regulator, biotin operon repressor / biotin---[acetyl-CoA-carboxylase] ligase: birA (ANDSL2_09440).
- Biotinyl-5'-AMP => Holo-[carboxylase]. Biotinyl-5'-AMP + Apo-[carboxylase] <=> AMP + Holo-[carboxylase] (R05145, EC 6.3.4.15). Catalysed by BirA family transcriptional regulator, biotin operon repressor / biotin---[acetyl-CoA-carboxylase] ligase: birA.
